LPS core biosynthesis in Candidatus Manganitrophus noduliformans

Class: Bacterial outer membrane biogenesis. Proteins placed by automatic annotation (unreviewed entries).

Member: lipid IVA 3-deoxy-D-manno-octulosonic acid transferase (EC 2.4.99.12). Genes: MNODULE_09580 (A0A7X6DPP0)
  lipid IVA (E. coli) + CMP-3-deoxy-beta-D-manno-octulosonate = alpha-Kdo-(2->6)-lipid IVA (E. coli) + CMP + H(+) [RHEA:28066]
